Organism: Brassica napus
Source: MapMan bin assignment (PLAZA 5.0)

Cohesin regulator complex (22):
A09p47620 A03p43760 C02p08240 C03p08880 A04p13890 C03p32030 C04p00010 C09p71270 C04p33350 A03p26730 C08p29820 A10p30780 A03p07640 A04p20650 A05p00090 C04p47650 C03p53990 C04p37830 A09p51830 C08p34550 C04p56430 A10p22800

Cohesin loading (9):
A01p20330, A02p03080, A10p09080, A10p23410, C01p25500, C02p07770, C09p40600, C09p61570, C09p61660

Cohesin establishment (30):
A01p06370, A02p21430, A02p31510, A03p60680, A03p61100, A05p16710, A06p07760, A06p11960, A06p44850, A07p26860, A07p44870, A08p18640, A08p31450, A09p61080, A09p64830, C01p07030, C02p34810, C02p48870, C03p88000, C05p09350, C05p14160, C06p16960, C06p29510, C06p53680, C07p31350,
C07p58580, C07p58970, C08p17350, C08p44680, C08p48360

Cohesin dissociation (26):
C03p67460, A10p25460, C03p84490, A01p39500, C03p84410, C04p12980, C07p52320, C03p01970, C04p13080, C04p13010, A03p01620, A10p31850, C09p64530, C04p13030, A03p53910, A03p38660, C04p13060, C01p50440, C04p07370, A01p41810, C03p46780, A01p14240, C01p17510, C03p54020, A02p35760,
C09p72570

Spindle assembly checkpoint machinery (31):
A01p08300, A01p35090, A02p15880, A05p11970, A06p42320, A07p27860, A07p43010, A07p43040, A08p03470, A09p25100, A09p58770, A10p08680, A10p30760, C01p09340, C01p41420, C01p44520, C02p26340, C02p34910, C03p89380, C04p15520, C04p63070, C05p49160, C06p30850, C06p34250, C06p51630,
C06p51690, C07p35010, C08p42090, C09p32160, C09p38660, C09p71250

II spindle orientation (13):
C07p12350, A08p08270, C03p20320, A07p08200, A04p23500, A10p05260, C08p02660, C05p04850, A10p12670, A09p32120, C09p46070, A08p35910, C06p11600

MapMan bin: Cell cycle organisation > mitosis and meiosis > sister chromatid separation
Identifier: 13.3.4
Parent bin: Cell cycle organisation > mitosis and meiosis
Child terms with annotated genes: Cell cycle organisation > mitosis and meiosis > sister chromatid separation > cohesin regulator complex (22); Cell cycle organisation > mitosis and meiosis > sister chromatid separation > cohesin loading (9); Cell cycle organisation > mitosis and meiosis > sister chromatid separation > cohesin establishment (30); Cell cycle organisation > mitosis and meiosis > sister chromatid separation > cohesin dissociation (26); Cell cycle organisation > mitosis and meiosis > sister chromatid separation > spindle assembly checkpoint machinery (31); Cell cycle organisation > mitosis and meiosis > sister chromatid separation > meiosis II spindle orientation (13)
